D-alanine biosynthesis in Pedobacter westerhofensis

Class: Amino-acid biosynthesis. Proteins placed by automatic annotation (unreviewed entries).

Sub-pathway: D-alanine from L-alanine
Step 1 of 1: alanine racemase (EC 5.1.1.1). Genes: SAMN06265348_107208 (A0A521E890)
  L-alanine = D-alanine [RHEA:20249]
